MapMan bin: Cell wall organisation > cutin and suberin > cuticular lipid formation > fatty acyl in-chain hydroxylase
Species: Spirodela polyrhiza
Database: MapMan bin assignment (PLAZA 5.0)
Identifier: 21.9.1.2
Parent bin: Cell wall organisation > cutin and suberin > cuticular lipid formation

Genes assigned to this bin (1):
- Spipo9G0033700
